UMP biosynthesis via salvage pathway in Chrysemys picta bellii

Class: Pyrimidine metabolism. Proteins placed by automatic annotation (unreviewed entries).

Sub-pathway: UMP from uridine
Step 1 of 1: uridine/cytidine kinase (EC 2.7.1.48). Genes: ENSCPBG00000008643.1 (A0A8C3FMF7), UCKL1 (A0A8C3HJR8), UCK1 (A0A8C3I9J6)
  uridine + ATP = UMP + ADP + H(+) [RHEA:16825]
  cytidine + ATP = CMP + ADP + H(+) [RHEA:24674]
Step 1 of 1: uridine/cytidine kinase (EC 2.7.1.48). Genes: UCKL1 (A0A8C3HJU2), UCK2 (A0A8C3HMC3)
  cytidine + ATP = CMP + ADP + H(+) [RHEA:24674]
  uridine + ATP = UMP + ADP + H(+) [RHEA:16825]

Sub-pathway: uracil from uridine (phosphorylase route)
Step 1 of 1: uridine phosphorylase (EC 2.4.2.3); pyrimidine-nucleoside phosphorylase (EC 2.4.2.2). Genes: UPP1 (A0A8C3HT69)
  uridine + phosphate = alpha-D-ribose 1-phosphate + uracil [RHEA:24388]
Step 1 of 1: uridine phosphorylase (EC 2.4.2.3); pyrimidine-nucleoside phosphorylase (EC 2.4.2.2). Genes: UPP2 (A0A8C3ISJ2)
  uridine + phosphate = alpha-D-ribose 1-phosphate + uracil [RHEA:24388]
  2'-deoxyuridine + phosphate = 2-deoxy-alpha-D-ribose 1-phosphate + uracil [RHEA:22824]
